Propanoate degradation in Cognatilysobacter lacus

Class: Organic acid metabolism. Proteins placed by automatic annotation (unreviewed entries).

Member: methylisocitrate lyase (EC 4.1.3.30). Genes: prpB (FW784_03740, A0A5D8Z9M9)
  (2S,3R)-3-hydroxybutane-1,2,3-tricarboxylate = pyruvate + succinate [RHEA:16809]
